chlorophyll a degradation I

Organism: Solanum lycopersicum
Source: TomatoCyc table of 20230103 (computationally predicted pathway/genome database)

Reactions in order:
1. chlorophyll a + H2O => H+ + chlorophyllide a + phytol (EC 3.1.1.14; RXN-7738)
   no enzyme is linked to this step in the database
2. chlorophyllide a + 2 H+ => pheophorbide a + Mg2+ (EC 4.99.1.10; RXN-7739)
   enzyme: magnesium dechelatase, encoded by Solyc04g063240.3
3. pheophorbide a + dioxygen + 2 reduced ferredoxin [iron-sulfur] cluster + 2 H+ => epoxypheophorbide a + H2O + 2 oxidized ferredoxin [iron-sulfur] cluster (RXN-17252)
   enzyme: enzyme, encoded by Solyc04g039870.3, Solyc04g040160.4, Solyc11g066440.2, Solyc12g096550.2
4. epoxypheophorbide a + H2O => red chlorophyll catabolite (RXN-17253; spontaneous)
5. red chlorophyll catabolite + 2 reduced ferredoxin [iron-sulfur] cluster + 2 H+ => primary fluorescent chlorophyll catabolite + 2 oxidized ferredoxin [iron-sulfur] cluster (EC 1.3.7.12; RXN-7741)
   enzyme: red chlorophyll catabolite reductase, encoded by Solyc03g044470.5
6. pheophorbide a + H2O + H+ => pyropheophorbide a + methanol + CO2 (EC 3.1.1.82; 3.1.1.82-RXN)
   no enzyme is linked to this step in the database
   follows step 2

Genes (6): Solyc04g063240, Solyc04g039870, PTC52, Solyc11g066440, Solyc12g096550, Solyc03g044470

Identifier: PWY-5098
Pathway class: Chlorophyll a Degradation
Evidence in the reference record: computational

Summary (from the reference record of this pathway):
General Information: Chlorophyll degradation, corresponding to the loss of green color, is an integral part of leaf senescence and fruit ripening [PMID 16113212, 15012204, 10767575, 12675736]. Chlorophyll degradation occurs in plastids and is divided into early steps which are common to all plants and lead to the production of a colourless, blue-fluorescing intermediate (primary fluorescent chlorophyll catabolite or pFCC) via the formation of a red chlorophyll catabolite (RCC). The final steps of chlorophyll catabolism are species-specific and involve a diversity of modifications of pFCC before the catabolites are finally stored in the vacuole in the form of NCCs [PMID 15012204, 16448336]. NCCs share a common tetrapyrrolic skeleton with an oxygenolytically opened porphyrin macrocycle, with peripheral, species-specific modification at several side chains within different NCCs. The final conversion of modified FCCs to NCCs is a non-enzymatic reaction catalyzed by the acidic vacuolar pH. Enzymatic steps: One of the first step of chlorophyll degradation is dephytylation, or removal of the phytol moiety of the compound. A substantial portion of this phytol remains esterified with fatty acids and with acetic acid, whilst the rest is photooxidatively converted into various isoprenoid compounds. This step is catalyzed by chlorophyllases which have been described in several plants species (for review see [PMID 16448336]) and acts primarily on chlorophyll a. The second enzyme of the pathway, Mg dechelatase, remains elusive. This enzyme catalyzes the release of Mg2+ from chlorophyllide a in exchange from two protons to form pheophorbide a. Since the purification of the protein has been unsuccessful and has led to the detection of a low-molecular-weight compound rather than a protein, the removal of Mg2+ from chlorophyllide a has been postulated to be performed by a 'Mg-dechelating substance', or MCS. It is uncertain whether MCS represents an active cofactor of Mg-dechelatase. The structure of either Mg-dechelatase or MCS remains to be determined [PMID 16448336]. The next two steps are decisive in the loss of green colour. The ring-opening of, and production of the first identifiable colourless product pFCC from pheophorbide a requires two proteins from gerontoplasts membranes and stroma. Opening of the ring through oxygenolysis of pheophorbide a is catalyzed by the membrane-localized, nonheme iron-containing monooxygenase, pheophorbide a oxygenase (PaO) which yields red bilin RCC. This compound is channeled to RCCR which further reduces it to form pFCC. Both enzymes use reduced ferredoxin as immediate electron donor[PMID 15012204].
